A KEGG organism pathway
Organism: Streptomyces fungicidicus (Prokaryotes > Bacteria > Actinomycetota > Streptomyces)
The steps and any description are KEGG's general ones. This genome's genes are matched to them by orthology.

## Reactions
* 1-Acyl-sn-glycerol 3-phosphate => Phosphatidate. Phosphatidate + CoA <=> 1-Acyl-sn-glycerol 3-phosphate + Acyl-CoA (R02241, EC 2.3.1.51). Catalysed by 1-acyl-sn-glycerol-3-phosphate acyltransferase: CNQ36_04780, CNQ36_06505, CNQ36_07475, CNQ36_09460.
* 1,2-Diacyl-sn-glycerol => Triacylglycerol. Triacylglycerol + CoA <=> 1,2-Diacyl-sn-glycerol + Acyl-CoA (R02251, EC 2.3.1.20). Catalysed by wax synthase / diacylglycerol O-acyltransferase: CNQ36_03320.
* sn-Glycerol 3-phosphate => Glycerol. sn-Glycerol 3-phosphate + H2O <=> Glycerol + Orthophosphate (R00841, EC 3.1.3.21). Catalysed by glycerol-1-phosphatase: CNQ36_07610.
* Glycerol => sn-Glycerol 3-phosphate. ATP + Glycerol <=> ADP + sn-Glycerol 3-phosphate (R00847, EC 2.7.1.30). Catalysed by glycerol kinase: glpK (CNQ36_06985), glpK (CNQ36_08765).
* 1,2-Diacyl-sn-glycerol => Phosphatidate. ATP + 1,2-Diacyl-sn-glycerol <=> ADP + Phosphatidate (R02240, EC 2.7.1.107). Catalysed by diacylglycerol kinase (ATP): CNQ36_06835.
* Digalactosyl-diacylglycerol => 1,2-Diacyl-3-beta-D-galactosyl-sn-glycerol. Digalactosyl-diacylglycerol + H2O <=> 1,2-Diacyl-3-beta-D-galactosyl-sn-glycerol + D-Galactose (R04470, EC 3.2.1.22). Catalysed by alpha-galactosidase: CNQ36_31055.
* Glycerone => Glycerone phosphate. Phosphoenolpyruvate + Glycerone <=> Pyruvate + Glycerone phosphate (R01012, EC 2.7.1.121). Catalysed by phosphoenolpyruvate---glycerone phosphotransferase subunit DhaK: dhaK (CNQ36_31415); phosphoenolpyruvate---glycerone phosphotransferase subunit DhaL: dhaL (CNQ36_31410); phosphoenolpyruvate---glycerone phosphotransferase subunit DhaM: CNQ36_31405.
* D-Glyceraldehyde <=> D-Glycerate. D-Glyceraldehyde + NAD+ + H2O <=> D-Glycerate + NADH + H+ (R01752, EC 1.2.1.3). Catalysed by aldehyde dehydrogenase (NAD+): CNQ36_07215, CNQ36_19360, CNQ36_22155.
* D-Glycerate => 2-Phospho-D-glycerate. D-Glycerate + ATP <=> 2-Phospho-D-glycerate + ADP (R08572, EC 2.7.1.165). Catalysed by glycerate 2-kinase: CNQ36_27140.
* Glycerol <=> D-Glyceraldehyde. Glycerol + NADP+ <=> D-Glyceraldehyde + NADPH + H+ (R01041, EC 1.1.1.2). Catalysed by alcohol dehydrogenase (NADP+): CNQ36_22290.

## Compounds on the reference map, across all species
UDP-glucose; Acyl-CoA; sn-Glycerol 3-phosphate; D-Glucose 1-phosphate; Glycerone phosphate; Glycerol; Fatty acid; Acyl-[acyl-carrier protein]; Glycerone; 3-Phospho-D-glycerate; D-Glycerate; Phosphatidate; Triacylglycerol; D-Glyceraldehyde; 2-Phospho-D-glycerate; 1,2-Diacyl-sn-glycerol; 1-Acyl-sn-glycerol 3-phosphate; 3-Hydroxypropanal; 1-Acylglycerol; Acyl phosphate; Propane-1,3-diol; 1,2-Diacyl-3-beta-D-galactosyl-sn-glycerol; 3-D-Glucosyl-1,2-diacylglycerol; 2-Acyl-3-O-(beta-D-galactosyl)-sn-glycerol; 1,2-Diacyl-3-[3-(alpha-D-N-acetylneuraminyl)-beta-D-galactosyl]-sn-glycerol; 3-beta-D-Galactosyl-sn-glycerol; Digalactosyl-diacylglycerol; Acyl1-monogalactosyl-diacylglycerol; Diglucosyldiacylglycerol; Glycerophosphoglycoglycerolipid; Lipoteichoic acid; 1,2-Diacyl-3-alpha-D-glucosyl-sn-glycerol; alpha-Kojibiosyldiacylglycerol; UDP-6-sulfoquinovose; Sulfoquinovosyldiacylglycerol; Glycerophosphoglycoglycerolipid; Lipoteichoic acid; 1,2-Diacyl-3-O-[beta-D-galactosyl-(1->6)-beta-D-galactosyl]-sn-glycerol

The pathway described above: Glycerolipid metabolism - Streptomyces fungicidicus
KEGG pathway sfug00561
Class: Metabolism > Lipid metabolism

## Related pathways
* Glycolysis / Gluconeogenesis; Fatty acid degradation; Glycerophospholipid metabolism
